L-homocysteine biosynthesis in Aminipila terrae

Class: Amino-acid biosynthesis. Proteins placed by automatic annotation (unreviewed entries).

Sub-pathway: L-homocysteine from S-adenosyl-L-homocysteine
Step 1 of 1: adenosylhomocysteinase (EC 3.13.2.1). Genes: Ami3637_06020 (A0A6P1MDB7)
  S-adenosyl-L-homocysteine + H2O = L-homocysteine + adenosine [RHEA:21708]
